EMBL GEMs Bordetella pertussis Tohama I: Murein Biosynthesis
Organism: Bordetella pertussis Tohama I
12 reactions and 9 genes.
The model file names no subsystems; reactions are grouped by the subsystem or pathway that their identifiers have in BiGG, VMH, KEGG or MetaCyc, so a group may be only a fragment of its pathway.

- H2O + Two linked disacharide pentapeptide and tripeptide murein units (uncrosslinked, middle of chain) => D-Alanine + Two linked disacharide tetrapeptide and tripeptide murein units (uncrosslinked, middle of chain) in the periplasm. Murein D,D-carboxypeptidase (murein5p3p) (periplasm) (EC 3.4.16.4), encoded by NP_879005.1 or NP_879836.1.
- H2O + Two linked disacharide tetrapeptide and tripeptide murein units (uncrosslinked, middle of chain) => D-Alanine + Two linked disacharide tripeptide murein units (uncrosslinked, middle of chain) in the periplasm. Murein L,D-carboxypeptidase (murein4p3p) (periplasm) (EC 3.4.17.13), no gene assigned.
- 2 Undecaprenyl-diphospho-N-acetylmuramoyl-(N-acetylglucosamine)-L-ala-D-glu-meso-2,6-diaminopimeloyl-D-ala-D-ala [cytosol] => 2 H+ [cytosol] + 2 Undecaprenyl diphosphate [cytosol] + Two linked disacharide pentapeptide murein units (uncrosslinked, middle of chain) [periplasm]. Murein polymerizing transglycosylase, encoded by NP_879711.1 or NP_881358.1 or NP_882163.1 or (NP_879711.1 and NP_881375.1) or (NP_881358.1 and NP_881375.1).
- Two linked disacharide pentapeptide murein units (uncrosslinked, middle of chain) => D-Alanine + Two disacharide linked murein units, pentapeptide crosslinked tetrapeptide (A2pm->D-ala) (middle of chain) in the periplasm. Murein crosslinking transpeptidase 1A:(A2pm->D-ala) (periplasm), encoded by NP_879249.1 or NP_879711.1 or NP_881603.1.
- H2O + Two disacharide linked murein units, pentapeptide crosslinked tetrapeptide (A2pm->D-ala) (middle of chain) => D-Alanine + Two disacharide linked murein units, tetrapeptide corsslinked tetrapeptide (A2pm->D-ala) (middle of chain) in the periplasm. Murein D,D-carboxypeptidase (murein5px4p) (periplasm) (EC 3.4.16.4), encoded by NP_879005.1 or NP_879836.1.
- Two linked disacharide pentapeptide murein units (uncrosslinked, middle of chain) => D-Alanyl-D-alanine + Two disacharide linked murein units, pentapeptide corsslinked tripeptide (A2pm->A2pm) (middle of chain) in the periplasm. Murein crosslinking transpeptidase 1B:(A2pm->A2pm) (periplasm), encoded by NP_879711.1.
- H2O + Two linked disacharide pentapeptide murein units (uncrosslinked, middle of chain) => D-Alanine + Two linked disacharide pentapeptide and tetrapeptide murein units (uncrosslinked, middle of chain) in the periplasm. Murein D,D-carboxypeptidase (murein5p5p) (periplasm) (EC 3.4.16.4), encoded by NP_879005.1 or NP_879836.1.
- H2O + Two linked disacharide pentapeptide and tetrapeptide murein units (uncrosslinked, middle of chain) => D-Alanine + Two linked disacharide tetrapeptide murein units (uncrosslinked, middle of chain) in the periplasm. Murein D,D-carboxypeptidase (murein5p4p) (periplasm) (EC 3.4.16.4), encoded by NP_879005.1 or NP_879836.1.
- H2O + Two linked disacharide tetrapeptide murein units (uncrosslinked, middle of chain) => D-Alanine + Two linked disacharide tetrapeptide and tripeptide murein units (uncrosslinked, middle of chain) in the periplasm. Murein L,D-carboxypeptidase (murein4p4p) (periplasm) (EC 3.4.17.13), no gene assigned.
- Undecaprenyl-diphospho-N-acetylmuramoyl-(N-acetylglucosamine)-L-ala-D-glu-meso-2,6-diaminopimeloyl-D-ala-D-ala [cytosol] + Two linked disacharide pentapeptide murein units (uncrosslinked, middle of chain) [periplasm] => H+ [cytosol] + Undecaprenyl diphosphate [cytosol] + Three linked disacharide pentapeptide murein units (uncrosslinked, middle of chain) [periplasm]. Murein polymerizing transglycosylase 2 (three linked units), encoded by NP_879201.1 or NP_879711.1 or NP_881358.1 or (NP_879711.1 and NP_881375.1) or (NP_881358.1 and NP_881375.1).
- Three linked disacharide pentapeptide murein units (uncrosslinked, middle of chain) => 2 D-Alanine + Three disacharide linked murein units (pentapeptide crosslinked tetrapeptide (A2pm->D-ala) tetrapeptide corsslinked tetrapeptide (A2pm->D-ala)) (middle of chain) in the periplasm. Murein crosslinking transpeptidase 1A:(A2pm->D-ala) (periplasm), encoded by NP_879249.1 or NP_879711.1 or NP_881603.1.
- H2O + Three disacharide linked murein units (pentapeptide crosslinked tetrapeptide (A2pm->D-ala) tetrapeptide corsslinked tetrapeptide (A2pm->D-ala)) (middle of chain) => D-Alanine + Three disacharide linked murein units (tetrapeptide crosslinked tetrapeptide (A2pm->D-ala) & tetrapeptide corsslinked tetrapeptide (A2pm->D-ala)) (middle of chain) in the periplasm. Murein D,D-carboxypeptidase (murein5px4px4p) (periplasm) (EC 3.4.16.4), encoded by NP_879005.1 or NP_879836.1.

Genes: NP_879249.1, NP_879711.1, NP_881603.1, NP_879005.1, NP_879836.1, NP_881358.1, NP_882163.1, NP_881375.1, NP_879201.1